L-lysine degradation via saccharopine pathway in Methylobacterium aquaticum

Class: Amino-acid degradation. Proteins placed by automatic annotation (unreviewed entries).

Sub-pathway: glutaryl-CoA from L-lysine
Step 6 of 6: dihydrolipoyllysine-residue succinyltransferase (EC 2.3.1.61). Genes: aceF (Maq22A_c11300, A0A0C6FK60), VP06_22760 (A0A0J6S9P9)
  N(6)-[(R)-dihydrolipoyl]-L-lysyl-[protein] + succinyl-CoA = N(6)-[(R)-S(8)-succinyldihydrolipoyl]-L-lysyl-[protein] + CoA [RHEA:15213]
